Molybdopterin biosynthesis in Rhodoplanes elegans

Class: Cofactor biosynthesis. Proteins placed by automatic annotation (unreviewed entries).

Member: molybdopterin molybdotransferase (EC 2.10.1.1). Genes: CH338_30355 (A0A327JNR5), CH338_06955 (A0A327KMT0)
  adenylyl-molybdopterin + molybdate = Mo-molybdopterin + AMP + H(+) [RHEA:35047]
Member: GTP 3',8-cyclase (EC 4.1.99.22). Genes: moaA (CH338_19060, A0A327KDS7), moaA (CH338_02605, A0A327KWN2)
  GTP + AH2 + S-adenosyl-L-methionine = (8S)-3',8-cyclo-7,8-dihydroguanosine 5'-triphosphate + 5'-deoxyadenosine + L-methionine + A + H(+) [RHEA:49576]
Member: cyclic pyranopterin monophosphate synthase (EC 4.6.1.17). Genes: moaC (CH338_06950, A0A327KMX3)
  (8S)-3',8-cyclo-7,8-dihydroguanosine 5'-triphosphate = cyclic pyranopterin phosphate + diphosphate [RHEA:49580]
Other members. Genes: moaB (CH338_26920, A0A327K0N9)
